Pathway: Folate biosynthesis - Paracoccus aminovorans
KEGG pathway pamn00790
Organism: Paracoccus aminovorans (Prokaryotes > Bacteria > Alphaproteobacteria > Paracoccus)
Genes are placed on KEGG's reference pathway by orthology. The organism may not use every step.
Class: Metabolism > Metabolism of cofactors and vitamins

Tetrahydrofolate biosynthesis, GTP => THF (module M00126, partly present)
Step 1: GTP => Formamidopyrimidine nucleoside triphosphate. GTP + H2O <=> Formamidopyrimidine nucleoside triphosphate (R00428, EC 3.5.4.16). Catalysed by GTP cyclohydrolase IB: JCM7685_1980.
Step 2: Formamidopyrimidine nucleoside triphosphate => 2,5-Diaminopyrimidine nucleoside triphosphate. Formamidopyrimidine nucleoside triphosphate + H2O <=> 2,5-Diaminopyrimidine nucleoside triphosphate + Formate (R05046, EC 3.5.4.16). Catalysed by GTP cyclohydrolase IB: JCM7685_1980.
Step 3: 2,5-Diaminopyrimidine nucleoside triphosphate <=> 2,5-Diamino-6-(5'-triphosphoryl-3',4'-trihydroxy-2'-oxopentyl)-amino-4-oxopyrimidine (R05048, EC 3.5.4.16). Catalysed by GTP cyclohydrolase IB: JCM7685_1980.
Step 4: 2,5-Diamino-6-(5'-triphosphoryl-3',4'-trihydroxy-2'-oxopentyl)-amino-4-oxopyrimidine => 7,8-Dihydroneopterin 3'-triphosphate. 7,8-Dihydroneopterin 3'-triphosphate + H2O <=> 2,5-Diamino-6-(5'-triphosphoryl-3',4'-trihydroxy-2'-oxopentyl)-amino-4-oxopyrimidine (R04639, EC 3.5.4.16). Catalysed by GTP cyclohydrolase IB: JCM7685_1980.
Step 5: 7,8-Dihydroneopterin 3'-triphosphate => Dihydroneopterin phosphate. Reaction R04638. No gene is listed for this step.
Step 6: Dihydroneopterin phosphate => 7,8-Dihydroneopterin. Reaction R04621. No gene is listed for this step.
Alternative to steps 5-6: 7,8-Dihydroneopterin 3'-triphosphate => 7,8-Dihydroneopterin. 7,8-Dihydroneopterin 3'-triphosphate + 3 H2O <=> 7,8-Dihydroneopterin + 3 Orthophosphate (R04620, EC 3.1.3.1). Catalysed by alkaline phosphatase: pAMV3p0052.
Step 7: 7,8-Dihydroneopterin => 6-(Hydroxymethyl)-7,8-dihydropterin. 7,8-Dihydroneopterin <=> Glycolaldehyde + 6-(Hydroxymethyl)-7,8-dihydropterin (R03504, EC 4.1.2.25). Catalysed by 7,8-dihydroneopterin aldolase/epimerase/oxygenase: JCM7685_2566.
Step 8: 6-(Hydroxymethyl)-7,8-dihydropterin => 6-Hydroxymethyl-7,8-dihydropterin diphosphate. ATP + 6-(Hydroxymethyl)-7,8-dihydropterin <=> AMP + 6-Hydroxymethyl-7,8-dihydropterin diphosphate (R03503, EC 2.7.6.3). Catalysed by 2-amino-4-hydroxy-6-hydroxymethyldihydropteridine diphosphokinase: JCM7685_1799.
Step 9: From the product of step 7: 6-(Hydroxymethyl)-7,8-dihydropterin => Dihydropteroate. 6-(Hydroxymethyl)-7,8-dihydropterin + 4-Aminobenzoate <=> Dihydropteroate + H2O (R03066, EC 2.5.1.15). Catalysed by dihydropteroate synthase: JCM7685_2565.
Step 10: From the product of step 8: 6-Hydroxymethyl-7,8-dihydropterin diphosphate => Dihydropteroate. 6-Hydroxymethyl-7,8-dihydropterin diphosphate + 4-Aminobenzoate <=> Diphosphate + Dihydropteroate (R03067, EC 2.5.1.15). Catalysed by dihydropteroate synthase: JCM7685_2565.
Step 11: Dihydropteroate => Dihydrofolate. ATP + Dihydropteroate + L-Glutamate <=> ADP + Orthophosphate + Dihydrofolate (R02237, EC 6.3.2.12, 6.3.2.17). Catalysed by dihydrofolate synthase / folylpolyglutamate synthase: JCM7685_0827.
Step 12: Dihydrofolate <=> Tetrahydrofolate. Reaction R00936 or R00939. No gene is listed for this step.

Further reactions
GTP => 2,5-Diamino-6-(5-phospho-D-ribosylamino)pyrimidin-4(3H)-one. GTP + 4 H2O <=> Formate + 2,5-Diamino-6-(5-phospho-D-ribosylamino)pyrimidin-4(3H)-one + 2 Orthophosphate (R00425, EC 3.5.4.25). Catalysed by GTP cyclohydrolase II: ribA (JCM7685_2838); 3,4-dihydroxy 2-butanone 4-phosphate synthase / GTP cyclohydrolase II: ribB (JCM7685_1521).
7-Cyano-7-carbaguanine => 7-Aminomethyl-7-carbaguanine. 7-Aminomethyl-7-carbaguanine + 2 NADP+ <=> 7-Cyano-7-carbaguanine + 2 NADPH + 2 H+ (R07605, EC 1.7.1.13). Catalysed by 7-cyano-7-deazaguanine reductase: queF (pAMV3p0533).
GTP => (8S)-3',8-Cyclo-7,8-dihydroguanosine 5'-triphosphate. GTP + S-Adenosyl-L-methionine + Reduced acceptor <=> (8S)-3',8-Cyclo-7,8-dihydroguanosine 5'-triphosphate + 5'-Deoxyadenosine + L-Methionine + Acceptor (R09394, EC 4.1.99.22). Catalysed by GTP 3',8-cyclase: moaA (JCM7685_0849).
(8S)-3',8-Cyclo-7,8-dihydroguanosine 5'-triphosphate => Precursor Z. (8S)-3',8-Cyclo-7,8-dihydroguanosine 5'-triphosphate + H2O <=> Precursor Z + Diphosphate (R11372, EC 4.6.1.17). Catalysed by cyclic pyranopterin monophosphate synthase: moaC (JCM7685_0964).
7,8-Dihydroneopterin => 7,8-Dihydroxanthopterin. 7,8-Dihydroneopterin + Oxygen <=> 7,8-Dihydroxanthopterin + Formate + Glycolaldehyde (R11037, EC 1.13.11.81). Catalysed by 7,8-dihydroneopterin aldolase/epimerase/oxygenase: JCM7685_2566.
7,8-Dihydroneopterin <=> 7,8-Dihydromonapterin (R11073, EC 5.1.99.8). Catalysed by 7,8-dihydroneopterin aldolase/epimerase/oxygenase: JCM7685_2566.
Tetrahydrofolate <=> THF-L-glutamate. ATP + Tetrahydrofolate + L-Glutamate <=> ADP + Orthophosphate + THF-L-glutamate (R00942, EC 6.3.2.17). Catalysed by dihydrofolate synthase / folylpolyglutamate synthase: JCM7685_0827.
4a-Hydroxytetrahydrobiopterin => Dihydrobiopterin. 4a-Hydroxytetrahydrobiopterin <=> Dihydrobiopterin + H2O (R04734, EC 4.2.1.96). Catalysed by 4a-hydroxytetrahydrobiopterin dehydratase: JCM7685_0830.
Chorismate => 4-Amino-4-deoxychorismate. Chorismate + L-Glutamine <=> 4-Amino-4-deoxychorismate + L-Glutamate (R01716, EC 2.6.1.85). Catalysed by para-aminobenzoate synthetase component I: JCM7685_1160.
4-Amino-4-deoxychorismate => 4-Aminobenzoate. 4-Amino-4-deoxychorismate <=> 4-Aminobenzoate + Pyruvate (R05553, EC 4.1.3.38). Catalysed by 4-amino-4-deoxychorismate lyase: JCM7685_1161.
THF-polyglutamate <=> THF-polyglutamate. ATP + THF-polyglutamate(n) + L-Glutamate <=> ADP + Orthophosphate + THF-polyglutamate(n+1) (R04241, EC 6.3.2.17). Catalysed by dihydrofolate synthase / folylpolyglutamate synthase: JCM7685_0827.

Modules complete in this genome
Molybdenum cofactor biosynthesis, GTP => molybdenum cofactor (M00880)
